Organism: Pelovirga terrestris. Proteins placed by automatic annotation (unreviewed entries).

Sub-pathway: heme O from protoheme
Step 1 of 1: heme o synthase (EC 2.5.1.141). Genes: ctaB (ICT70_07500, A0A8J6UGW8)
  heme b + (2E,6E)-farnesyl diphosphate + H2O = Fe(II)-heme o + diphosphate [RHEA:28070]

Pathway: heme O biosynthesis (porphyrin-containing compound metabolism) in Pelovirga terrestris.
